Pathway: Pentose phosphate pathway - Tenacibaculum pacificus
KEGG pathway tpac00030
Organism: Tenacibaculum pacificus (Prokaryotes > Bacteria > Bacteroidota > Tenacibaculum)
Genes are placed on KEGG's reference pathway by orthology. The organism may not use every step.
Class: Metabolism > Carbohydrate metabolism

The pentose phosphate pathway is a process of glucose turnover that produces NADPH as reducing equivalents and pentoses as essential parts of nucleotides. There are two different phases in the pathway. One is irreversible oxidative phase in which glucose-6P is converted to ribulose-5P by oxidative decarboxylation, and NADPH is generated. The other is reversible non-oxidative phase in which phosphorylated sugars are interconverted to generate xylulose-5P, ribulose-5P, and ribose-5P. Phosphoribosyl pyrophosphate (PRPP) formed from ribose-5P is an activated compound used in the biosynthesis of histidine and purine/pyrimidine nucleotides. This pathway map also shows the Entner-Doudoroff pathway where 6-P-gluconate is dehydrated and then cleaved into pyruvate and glyceraldehyde-3P.

## Pentose phosphate pathway, non-oxidative phase, fructose-6P => ribose-5P (module M00007, complete in this genome)
Step 1: D-Fructose 6-phosphate + D-Glyceraldehyde 3-phosphate <=> D-Erythrose 4-phosphate + D-Xylulose 5-phosphate (R01067, EC 2.2.1.1). Catalysed by transketolase: PG913_05540, PG913_07040.
Step 2: D-Erythrose 4-phosphate + D-Fructose 6-phosphate <=> Sedoheptulose 7-phosphate + D-Glyceraldehyde 3-phosphate. Sedoheptulose 7-phosphate + D-Glyceraldehyde 3-phosphate <=> D-Erythrose 4-phosphate + D-Fructose 6-phosphate (R08575, EC 2.2.1.2). Catalysed by transaldolase: fsa (PG913_04075).
Step 3: Sedoheptulose 7-phosphate + D-Glyceraldehyde 3-phosphate <=> D-Ribose 5-phosphate + D-Xylulose 5-phosphate (R01641, EC 2.2.1.1). Catalysed by transketolase: PG913_05540, PG913_07040.
Step 4: D-Xylulose 5-phosphate <=> D-Ribulose 5-phosphate. D-Ribulose 5-phosphate <=> D-Xylulose 5-phosphate (R01529, EC 5.1.3.1). Catalysed by ribulose-phosphate 3-epimerase: rpe (PG913_11115).
Step 5: D-Ribulose 5-phosphate <=> D-Ribose 5-phosphate. D-Ribose 5-phosphate <=> D-Ribulose 5-phosphate (R01056, EC 5.3.1.6). Catalysed by ribose 5-phosphate isomerase B: rpiB (PG913_12815).

## Entner-Doudoroff pathway, glucose-6P => glyceraldehyde-3P + pyruvate (module M00008, complete in this genome)
Step 1: beta-D-Glucose 6-phosphate => D-Glucono-1,5-lactone 6-phosphate. beta-D-Glucose 6-phosphate + NADP+ <=> D-Glucono-1,5-lactone 6-phosphate + NADPH + H+ (R02736, EC 1.1.1.363, 1.1.1.49). Catalysed by glucose-6-phosphate 1-dehydrogenase: zwf (PG913_01555).
Step 2: D-Glucono-1,5-lactone 6-phosphate => 6-Phospho-D-gluconate. D-Glucono-1,5-lactone 6-phosphate + H2O <=> 6-Phospho-D-gluconate (R02035, EC 3.1.1.31). Catalysed by 6-phosphogluconolactonase: pgl (PG913_01550).
Step 3: 6-Phospho-D-gluconate => 2-Dehydro-3-deoxy-6-phospho-D-gluconate. 6-Phospho-D-gluconate <=> 2-Dehydro-3-deoxy-6-phospho-D-gluconate + H2O (R02036, EC 4.2.1.12). Catalysed by phosphogluconate dehydratase: edd (PG913_01545).
Step 4: 2-Dehydro-3-deoxy-6-phospho-D-gluconate <=> D-Glyceraldehyde 3-phosphate + Pyruvate (R05605, EC 4.1.2.14). Catalysed by 2-dehydro-3-deoxyphosphogluconate aldolase / (4S)-4-hydroxy-2-oxoglutarate aldolase: eda (PG913_01540).

## Pentose phosphate pathway (Pentose phosphate cycle) (module M00004, partly present)
Step 1: beta-D-Glucose 6-phosphate => D-Glucono-1,5-lactone 6-phosphate. Reaction R02736 (zwf), as in step 1 of module M00008. Alternatively: beta-D-Glucose 6-phosphate + NAD+ <=> D-Glucono-1,5-lactone 6-phosphate + NADH + H+ (R10907, EC 1.1.1.363). Catalysed by glucose-6-phosphate 1-dehydrogenase: zwf.
Step 2: D-Glucono-1,5-lactone 6-phosphate => 6-Phospho-D-gluconate. Reaction R02035 (pgl), as in step 2 of module M00008.
Step 3: 6-Phospho-D-gluconate => D-Ribulose 5-phosphate. Reaction R01528 or R10221. No gene is listed for this step.
Step 4: D-Ribulose 5-phosphate <=> D-Xylulose 5-phosphate. Reaction R01529 (rpe), as in step 4 of module M00007.
Step 5: From the product of step 3: D-Ribulose 5-phosphate <=> D-Ribose 5-phosphate. Reaction R01056 (rpiB), as in step 5 of module M00007.
Step 6: D-Ribose 5-phosphate + D-Xylulose 5-phosphate <=> Sedoheptulose 7-phosphate + D-Glyceraldehyde 3-phosphate. Reaction R01641 (PG913_05540, PG913_07040), as in step 3 of module M00007.
Step 7: Sedoheptulose 7-phosphate + D-Glyceraldehyde 3-phosphate <=> D-Erythrose 4-phosphate + D-Fructose 6-phosphate. Reaction R08575 (fsa), as in step 2 of module M00007.
Step 8: D-Erythrose 4-phosphate + D-Xylulose 5-phosphate <=> D-Fructose 6-phosphate + D-Glyceraldehyde 3-phosphate. Reaction R01067 (PG913_05540, PG913_07040), as in step 1 of module M00007.
Step 9: D-Fructose 6-phosphate <=> alpha-D-Glucose 6-phosphate. alpha-D-Glucose 6-phosphate <=> D-Fructose 6-phosphate (R13199, EC 5.3.1.9). Catalysed by glucose-6-phosphate isomerase: pgi (PG913_00685).
Step 10: alpha-D-Glucose 6-phosphate <=> beta-D-Glucose 6-phosphate (R02739, EC 5.3.1.9). Catalysed by glucose-6-phosphate isomerase: pgi.

## Further reactions
* D-Fructose 1,6-bisphosphate <=> D-Glyceraldehyde 3-phosphate. D-Fructose 1,6-bisphosphate <=> Glycerone phosphate + D-Glyceraldehyde 3-phosphate (R01068, EC 4.1.2.13). Catalysed by fructose-bisphosphate aldolase, class II: fbaA (PG913_02335).
* D-Ribose 5-phosphate <=> 5-Phospho-alpha-D-ribose 1-diphosphate. ATP + D-Ribose 5-phosphate <=> AMP + 5-Phospho-alpha-D-ribose 1-diphosphate (R01049, EC 2.7.6.1). Catalysed by ribose-phosphate pyrophosphokinase: PG913_00320, PG913_02965.
* D-Fructose 1,6-bisphosphate => D-Fructose 6-phosphate. D-Fructose 1,6-bisphosphate + H2O <=> D-Fructose 6-phosphate + Orthophosphate (R00762, EC 3.1.3.11). Catalysed by fructose-1,6-bisphosphatase I: fbp (PG913_12245).
* alpha-D-Glucose 6-phosphate <=> beta-D-Fructose 6-phosphate (R02740, EC 5.3.1.9). Catalysed by glucose-6-phosphate isomerase: pgi.
* alpha-D-Ribose 1-phosphate <=> D-Ribose 5-phosphate (R01057, EC 5.4.2.2). Catalysed by phosphoglucomutase: PG913_04955.

## Modules complete in this genome
* PRPP biosynthesis, ribose-5P => PRPP (M00005)
* Pentose phosphate pathway, non-oxidative phase, fructose-6P => ribose-5P (M00007)
* Entner-Doudoroff pathway, glucose-6P => glyceraldehyde-3P + pyruvate (M00008)
